Hormone signaling, transport, and metabolism

Organism: Glycine soja
Source: Plant Reactome R-GSO-2744341

Inferred computationally, by protein orthology, from the curated rice pathway; names of forms and residue numbers follow that pathway's proteins.

Parent pathway: Metabolism and regulation
Sub-pathways:
- Strigolactone biosynthesis (followed by: Strigolactone signaling)
- Strigolactone signaling
- IAA biosynthesis I
- IAA biosynthesis II
- IAA biosynthesis VI (via indole-3-acetamide)
- Brassinosteroid biosynthesis II
- Trans-zeatin biosynthesis
- Cytokinins 7-N-glucoside biosynthesis
- Cytokinins 9-N-glucoside biosynthesis
- Cytokinins-O-glucoside biosynthesis
- Jasmonic acid biosynthesis
- Jasmonic acid signaling
- GA12 biosynthesis
- Gibberellin biosynthesis I (non C-3, non C-13 hydroxylation)
- Gibberellin biosynthesis II (early C-3 hydroxylation)
- Gibberellin biosynthesis III (early C-13 hydroxylation)
- ABA biosynthesis and mediated signaling
- Abscisic acid homeostasis
- Ethylene biosynthesis and signaling
- Brassinosteroid signaling
- Gibberellin signaling
- Salicylic acid signaling
- Auxin signalling
- Auxin transport

Members (sub-pathways included) (536): LOC114366941, LOC114367137, LOC114367151, LOC114367255, LOC114367308, LOC114367354, LOC114367491, LOC114367571, LOC114367658, LOC114367693, LOC114367896, LOC114368036, LOC114368076, LOC114368111, LOC114368341, LOC114368730, LOC114368771, LOC114368869, LOC114368885, LOC114368890, LOC114368911, LOC114368951, LOC114369351, LOC114369353, LOC114369475, LOC114369541, LOC114369695, LOC114369705, LOC114369777, LOC114369779, LOC114370153, LOC114370307, LOC114370364, LOC114370680, LOC114370718, LOC114370923, LOC114371038, LOC114371071, LOC114371154, LOC114371204, LOC114371206, LOC114371212, LOC114371217, LOC114371233, LOC114371561, LOC114371882, LOC114371937, LOC114372052, LOC114372223, LOC114372242, LOC114372266, LOC114372462, LOC114372873, LOC114373536, LOC114373604, LOC114373607, LOC114373694, LOC114373729, LOC114373805, LOC114374337, LOC114374497, LOC114374582, LOC114374628, LOC114374676, LOC114374695, LOC114375059, LOC114375229, LOC114375270, LOC114375312, LOC114375397, LOC114375407, LOC114375540, LOC114375593, LOC114375655, LOC114375754, LOC114375813, LOC114375845, LOC114376070, LOC114376172, LOC114376291, LOC114376306, LOC114376307, LOC114376322, LOC114376405, LOC114376411, LOC114376434, LOC114376448, LOC114376476, LOC114376563, LOC114376656, LOC114376709, LOC114376871, LOC114376893, LOC114376976, LOC114377010, LOC114377241, LOC114377322, LOC114377345, LOC114377360, LOC114377380, LOC114377574, LOC114377592, LOC114377675, LOC114378039, LOC114378078, LOC114378552, LOC114378588, LOC114379307, LOC114379308, LOC114379498, LOC114379520, LOC114379599, LOC114379605, LOC114379712, LOC114379780, LOC114379927, LOC114380004, LOC114380033, LOC114380051, LOC114380453, LOC114380457, LOC114380480, LOC114380536, LOC114380537, LOC114380588, LOC114380803, LOC114380881, LOC114380889, LOC114381274, LOC114381317, LOC114381329, LOC114381393, LOC114381419, LOC114381719, LOC114381720, LOC114381801, LOC114381833, LOC114382140, LOC114382148, LOC114382152, LOC114382250, LOC114382295, LOC114382335, LOC114382360, LOC114382377, LOC114382411, LOC114382415, LOC114382466, LOC114382540, LOC114382641, LOC114382949, LOC114383007, LOC114383261, LOC114383286, LOC114383356, LOC114383507, LOC114383536, LOC114383545, LOC114383568, LOC114384187, LOC114384196, LOC114384227, LOC114384278, LOC114384638, LOC114384702, LOC114384718, LOC114384723, LOC114384764, LOC114384776, LOC114384777, LOC114384779, LOC114384815, LOC114384929, LOC114384993, LOC114385086, LOC114385106, LOC114385190, LOC114385320, LOC114385421, LOC114385768, LOC114386381, LOC114386448, LOC114386934, LOC114386955, LOC114387038, LOC114387087, LOC114387320, LOC114387426, LOC114387443, LOC114387645, LOC114387748, LOC114387869, LOC114388005, LOC114388050, LOC114388112, LOC114388165, LOC114388198, LOC114388203, LOC114388284, LOC114388331, LOC114388520, LOC114388604, LOC114388658, LOC114388901, LOC114389007, LOC114389070, LOC114389092, LOC114389160, LOC114389217, LOC114389669, LOC114390360, LOC114390485, LOC114390502, LOC114390517, LOC114390536, LOC114390646, LOC114390967, LOC114391250, LOC114391418, LOC114391837, LOC114391995, LOC114392269, LOC114392357, LOC114392451, LOC114392460, LOC114392487, LOC114392697, LOC114392722, LOC114392768, LOC114392822, LOC114392837, LOC114392876, LOC114393004, LOC114393033, LOC114393067, LOC114393068, LOC114393172, LOC114393185, LOC114393240, LOC114393246, LOC114393294, LOC114393297, LOC114393599, LOC114393714, LOC114393760, LOC114393775, LOC114393790, LOC114393902, LOC114393929, LOC114393935, LOC114393945, LOC114394087, LOC114394110, LOC114394257, LOC114394448, LOC114394500, LOC114395075, LOC114395159, LOC114395212, LOC114395238, LOC114395733, LOC114395940, LOC114395994, LOC114396026, LOC114396300, LOC114396326, LOC114396421, LOC114396520, LOC114396596, LOC114396600, LOC114396669, LOC114396674, LOC114397597, LOC114397757, LOC114397998, LOC114398000, LOC114398044, LOC114398167, LOC114398200, LOC114398221, LOC114398573, LOC114398897, LOC114399006, LOC114399049, LOC114399070, LOC114399365, LOC114399610, LOC114399667, LOC114400007, LOC114400045, LOC114400049, LOC114400132, LOC114400143, LOC114400145, LOC114400152, LOC114400300, LOC114400423, LOC114400487, LOC114400497, LOC114400519, LOC114400559, LOC114400569, LOC114400580, LOC114400662, LOC114400853, LOC114401293, LOC114401412, LOC114401442, LOC114401519, LOC114401604, LOC114401701, LOC114401719, LOC114401923, LOC114402174, LOC114402241, LOC114402291, LOC114402346, LOC114402552, LOC114402621, LOC114402636, LOC114402704, LOC114402731, LOC114402871, LOC114402967, LOC114403268, LOC114403299, LOC114403349, LOC114403407, LOC114403428, LOC114403492, LOC114403540, LOC114403579, LOC114403635, LOC114403673, LOC114403802, LOC114403825, LOC114403935, LOC114404099, LOC114404480, LOC114404581, LOC114406109, LOC114406210, LOC114406527, LOC114406621, LOC114406637, LOC114406642, LOC114406765, LOC114406814, LOC114406822, LOC114406888, LOC114406895, LOC114406968, LOC114407210, LOC114407310, LOC114407330, LOC114407347, LOC114407463, LOC114407481, LOC114407563, LOC114407738, LOC114407742, LOC114407745, LOC114407792, LOC114407811, LOC114407870, LOC114408070, LOC114408610, LOC114408658, LOC114408820, LOC114408829, LOC114408843, LOC114408908, LOC114408930, LOC114408941, LOC114408999, LOC114409080, LOC114409123, LOC114409197, LOC114409207, LOC114409325, LOC114409332, LOC114409780, LOC114409797, LOC114409858, LOC114409862, LOC114409983, LOC114410066, LOC114410211, LOC114410256, LOC114410401, LOC114410470, LOC114410532, LOC114411772, LOC114411932, LOC114411987, LOC114411989, LOC114412009, LOC114412071, LOC114412133, LOC114412203, LOC114412254, LOC114412264, LOC114412274, LOC114412374, LOC114412377, LOC114412505, LOC114412511, LOC114412732, LOC114412762, LOC114412766, LOC114412793, LOC114412907, LOC114412921, LOC114412945, LOC114413244, LOC114413312, LOC114413406, LOC114413514, LOC114413569, LOC114413584, LOC114413649, LOC114413754, LOC114414171, LOC114414533, LOC114414620, LOC114414664, LOC114414671, LOC114414798, LOC114414824, LOC114414834, LOC114414919, LOC114414946, LOC114414958, LOC114415052, LOC114415106, LOC114415154, LOC114415234, LOC114415243, LOC114415427, LOC114415594, LOC114415810, LOC114415946, LOC114416042, LOC114416386, LOC114416395, LOC114416422, LOC114416490, LOC114416491, LOC114416492, LOC114417088, LOC114417101, LOC114417461, LOC114417692, LOC114417930, LOC114417954, LOC114417964, LOC114417980, LOC114418028, LOC114418053, LOC114418084, LOC114418183, LOC114418304, LOC114418331, LOC114418337, LOC114418563, LOC114418623, LOC114418677, LOC114418720, LOC114418760, LOC114418772, LOC114418789, LOC114418885, LOC114418915, LOC114419022, LOC114419044, LOC114419046, LOC114419097, LOC114419137, LOC114419142, LOC114419383, LOC114419489, LOC114419545, LOC114419593, LOC114419656, LOC114419741, LOC114420206, LOC114420287, LOC114420878, LOC114420927, LOC114420946, LOC114420982, LOC114421042, LOC114421115, LOC114421155, LOC114421209, LOC114421287, LOC114421310, LOC114421424, LOC114421537, LOC114421564, LOC114421688, LOC114421722, LOC114421959, LOC114422164, LOC114422297, LOC114422326, LOC114422338, LOC114422339, LOC114422340, LOC114422470, LOC114422495, LOC114422607, LOC114422623, LOC114422646, LOC114422716, LOC114422779, LOC114422791, LOC114423007, LOC114423223, LOC114423311, LOC114423341, LOC114423435, LOC114423464, LOC114423828, LOC114423839, LOC114423891, LOC114424448, LOC114424467, LOC114424524, LOC114425071, LOC114425202, LOC114425399, LOC114425481, LOC114425544, LOC114425655, LOC114425758